# Pentose and glucuronate interconversions - Bacillus altitudinis
KEGG pathway balt00040
Organism: Bacillus altitudinis (Prokaryotes > Bacteria > Bacilli > Bacillus)
The steps and any description are KEGG's general ones. This genome's genes are matched to them by orthology.
Class: Metabolism > Carbohydrate metabolism

Galacturonate degradation, bacteria, galacturonate => pyruvate + glyceraldehyde-3P (module M00631, complete in this genome)
Step 1: D-Galacturonate <=> D-Tagaturonate (R01983, EC 5.3.1.12). Catalysed by glucuronate isomerase: CFN77_16010.
Step 2: D-Tagaturonate => D-Altronate. D-Altronate + NAD+ <=> D-Tagaturonate + NADH + H+ (R02555, EC 1.1.1.58). Catalysed by tagaturonate reductase: CFN77_16000.
Step 3: D-Altronate => 2-Dehydro-3-deoxy-D-gluconate. D-Altronate <=> 2-Dehydro-3-deoxy-D-gluconate + H2O (R01540, EC 4.2.1.7). Catalysed by altronate hydrolase: CFN77_15995.
Step 4: 2-Dehydro-3-deoxy-D-gluconate <=> 2-Dehydro-3-deoxy-6-phospho-D-gluconate. ATP + 2-Dehydro-3-deoxy-D-gluconate <=> ADP + 2-Dehydro-3-deoxy-6-phospho-D-gluconate (R01541, EC 2.7.1.45). Catalysed by 2-dehydro-3-deoxygluconokinase: CFN77_17215.
Step 5: 2-Dehydro-3-deoxy-6-phospho-D-gluconate <=> Pyruvate + D-Glyceraldehyde 3-phosphate. 2-Dehydro-3-deoxy-6-phospho-D-gluconate <=> D-Glyceraldehyde 3-phosphate + Pyruvate (R05605, EC 4.1.2.14). Catalysed by 2-dehydro-3-deoxyphosphogluconate aldolase / (4S)-4-hydroxy-2-oxoglutarate aldolase: eda (CFN77_17210).

Further reactions
* UDP-glucose <=> UDP-glucuronate. UDP-glucose + H2O + 2 NAD+ <=> UDP-glucuronate + 2 NADH + 2 H+ (R00286, EC 1.1.1.22). Catalysed by UDPglucose 6-dehydrogenase: CFN77_17065, CFN77_17380.
* Xylitol <=> D-Xylulose. Xylitol + NAD+ <=> D-Xylulose + NADH + H+ (R01896, EC 1.1.1.14). Catalysed by L-iditol 2-dehydrogenase: CFN77_06545.
* D-Xylulose <=> D-Xylulose 5-phosphate. ATP + D-Xylulose <=> ADP + D-Xylulose 5-phosphate (R01639, EC 2.7.1.17). Catalysed by xylulokinase: xylB (CFN77_09870).
* Pectin => Pectate. Pectin + n H2O <=> n Methanol + Pectate (R02362, EC 3.1.1.11). Catalysed by pectinesterase: CFN77_09770.
* D-Glucose 1-phosphate => UDP-glucose. UTP + D-Glucose 1-phosphate <=> Diphosphate + UDP-glucose (R00289, EC 2.7.7.9). Catalysed by UTP--glucose-1-phosphate uridylyltransferase: galU (CFN77_09720), galU (CFN77_17120).
* D-Glucuronate <=> D-Fructuronate (R01482, EC 5.3.1.12). Catalysed by glucuronate isomerase: CFN77_16010.
* D-Mannonate <=> 2-Dehydro-3-deoxy-D-gluconate. D-Mannonate <=> 2-Dehydro-3-deoxy-D-gluconate + H2O (R05606, EC 4.2.1.8). Catalysed by mannonate dehydratase: uxuA (CFN77_18675).
* D-Xylose <=> D-Xylulose (R01432, EC 5.3.1.5). Catalysed by xylose isomerase: xylA (CFN77_09875).
* Pectate => 4-(4-Deoxy-alpha-D-gluc-4-enuronosyl)-D-galacturonate. Pectate <=> 4-(4-Deoxy-alpha-D-gluc-4-enuronosyl)-D-galacturonate + Pectate (R02361, EC 4.2.2.2). Catalysed by pectate lyase: CFN77_18555.
* 5-Dehydro-4-deoxy-D-glucuronate <=> (4S)-4,6-Dihydroxy-2,5-dioxohexanoate (R04383, EC 5.3.1.17). Catalysed by 4-deoxy-L-threo-5-hexosulose-uronate ketol-isomerase: CFN77_17225.
* 2-Dehydro-3-deoxy-D-gluconate <=> (4S)-4,6-Dihydroxy-2,5-dioxohexanoate. 2-Dehydro-3-deoxy-D-gluconate + NAD+ <=> (4S)-4,6-Dihydroxy-2,5-dioxohexanoate + NADH + H+ (R01542, EC 1.1.1.127). Catalysed by 2-dehydro-3-deoxy-D-gluconate 5-dehydrogenase: kduD (CFN77_17230).
* D-Ribulose 5-phosphate <=> D-Xylulose 5-phosphate (R01529, EC 5.1.3.1). Catalysed by ribulose-phosphate 3-epimerase: CFN77_08075.
* L-Arabinose <=> L-Ribulose (R01761, EC 5.3.1.4). Catalysed by L-arabinose isomerase: CFN77_12410.
* L-Ribulose 5-phosphate <=> D-Xylulose 5-phosphate (R05850, EC 5.1.3.4). Catalysed by L-ribulose-5-phosphate 4-epimerase: CFN77_12415.

Modules complete in this genome
* Galacturonate degradation, bacteria, galacturonate => pyruvate + glyceraldehyde-3P (M00631)
